Organism: Macaca mulatta

Receptors in cell-cell communication lists:
ACVR1: listed by ConnectomeDB2025; inferred from the human pair; PMID 10504300
ACVR2A: listed by ConnectomeDB2025; inferred from the human pair; PMID 10504300
ACVR2B: listed by ConnectomeDB2025; inferred from the human pair; PMID 10504300
ACVRL1: listed by ConnectomeDB2025; inferred from the human pair; PMID 10504300
BMPR1A: listed by ConnectomeDB2025; inferred from the human pair; PMID 10504300, 11401330
BMPR1B: listed by ConnectomeDB2025; inferred from the human pair; PMID 10504300
BMPR2: listed by ConnectomeDB2025; inferred from the human pair; PMID 10504300
HJV: listed by ConnectomeDB2025; inferred from the human pair; PMID 23029472
RGMA: listed by ConnectomeDB2025; inferred from the human pair; PMID 23029472
RGMB: listed by ConnectomeDB2025; inferred from the human pair; PMID 23029472

Ligand: BMP6